A KEGG organism pathway
Organism: Pseudaeromonas aegiceratis (Prokaryotes > Bacteria > other Gammaproteobacteria > Pseudaeromonas)
The steps and any description are KEGG's general ones. This genome's genes are matched to them by orthology.

Reaction sequence 1
Step 1: Phosphoenolpyruvate + D-Erythrose 4-phosphate => 2-Dehydro-3-deoxy-D-arabino-heptonate 7-phosphate. Phosphoenolpyruvate + D-Erythrose 4-phosphate + H2O <=> 2-Dehydro-3-deoxy-D-arabino-heptonate 7-phosphate + Orthophosphate (R01826, EC 2.5.1.54). Catalysed by 3-deoxy-7-phosphoheptulonate synthase: aroG (ABHF91_08430), ABHF91_10880, ABHF91_11675.
Step 2: 2-Dehydro-3-deoxy-D-arabino-heptonate 7-phosphate => 3-Dehydroquinate. 2-Dehydro-3-deoxy-D-arabino-heptonate 7-phosphate <=> 3-Dehydroquinate + Orthophosphate (R03083, EC 4.2.3.4). Catalysed by 3-dehydroquinate synthase: aroB (ABHF91_03295).
Step 3: 3-Dehydroquinate <=> 3-Dehydroshikimate. 3-Dehydroquinate <=> 3-Dehydroshikimate + H2O (R03084, EC 4.2.1.10). Catalysed by 3-dehydroquinate dehydratase II: aroQ (ABHF91_13560).
Step 4: 3-Dehydroshikimate <=> Shikimate. Shikimate + NADP+ <=> 3-Dehydroshikimate + NADPH + H+ (R02413, EC 1.1.1.25). Catalysed by shikimate dehydrogenase: aroE (ABHF91_02265), ABHF91_06675.
Step 5: Shikimate => Shikimate 3-phosphate. ATP + Shikimate <=> ADP + Shikimate 3-phosphate (R02412, EC 2.7.1.71). Catalysed by shikimate kinase: aroK (ABHF91_03290).
Step 6: Shikimate 3-phosphate <=> 5-O-(1-Carboxyvinyl)-3-phosphoshikimate. Phosphoenolpyruvate + Shikimate 3-phosphate <=> Orthophosphate + 5-O-(1-Carboxyvinyl)-3-phosphoshikimate (R03460, EC 2.5.1.19). Catalysed by 3-phosphoshikimate 1-carboxyvinyltransferase: aroA (ABHF91_06510).
Step 7: 5-O-(1-Carboxyvinyl)-3-phosphoshikimate => Chorismate. 5-O-(1-Carboxyvinyl)-3-phosphoshikimate <=> Chorismate + Orthophosphate (R01714, EC 4.2.3.5). Catalysed by chorismate synthase: aroC (ABHF91_10230).

Reaction sequence 2
Step 1: Chorismate => Anthranilate. Chorismate + Ammonia <=> Anthranilate + Pyruvate + H2O (R00985, EC 4.1.3.27). Catalysed by anthranilate synthase component I: ABHF91_11295; anthranilate synthase component II: ABHF91_11300. Alternatively: Chorismate + L-Glutamine <=> Anthranilate + Pyruvate + L-Glutamate (R00986, EC 4.1.3.27). Catalysed by anthranilate synthase component I: ABHF91_11295; anthranilate synthase component II: ABHF91_11300.
Step 2: Anthranilate <=> N-(5-Phospho-D-ribosyl)anthranilate. N-(5-Phospho-D-ribosyl)anthranilate + Diphosphate <=> Anthranilate + 5-Phospho-alpha-D-ribose 1-diphosphate (R01073, EC 2.4.2.18). Catalysed by anthranilate phosphoribosyltransferase: trpD (ABHF91_11305).
Step 3: N-(5-Phospho-D-ribosyl)anthranilate <=> 1-(2-Carboxyphenylamino)-1-deoxy-D-ribulose 5-phosphate (R03509, EC 5.3.1.24). Catalysed by indole-3-glycerol phosphate synthase / phosphoribosylanthranilate isomerase: trpCF (ABHF91_11310).
Step 4: 1-(2-Carboxyphenylamino)-1-deoxy-D-ribulose 5-phosphate <=> Indoleglycerol phosphate. 1-(2-Carboxyphenylamino)-1-deoxy-D-ribulose 5-phosphate <=> Indoleglycerol phosphate + CO2 + H2O (R03508, EC 4.1.1.48). Catalysed by indole-3-glycerol phosphate synthase / phosphoribosylanthranilate isomerase: trpCF.
Step 5: Indoleglycerol phosphate <=> L-Tryptophan. L-Serine + Indoleglycerol phosphate <=> L-Tryptophan + D-Glyceraldehyde 3-phosphate + H2O (R02722, EC 4.2.1.20). Catalysed by tryptophan synthase alpha chain: trpA (ABHF91_11320); tryptophan synthase beta chain: trpB (ABHF91_10005), trpB (ABHF91_11315).

Reaction sequence 3
Step 1: Chorismate <=> Prephenate (R01715, EC 5.4.99.5). Catalysed by chorismate mutase / prephenate dehydratase: pheA (ABHF91_11660); chorismate mutase / prephenate dehydrogenase: tyrA (ABHF91_11670).
Step 2: Prephenate => Phenylpyruvate. Prephenate <=> Phenylpyruvate + H2O + CO2 (R01373, EC 4.2.1.51). Catalysed by chorismate mutase / prephenate dehydratase: pheA.
Step 3: Phenylpyruvate <=> L-Phenylalanine. L-Phenylalanine + 2-Oxoglutarate <=> Phenylpyruvate + L-Glutamate (R00694, EC 2.6.1.57, 2.6.1.9). Catalysed by histidinol-phosphate aminotransferase: hisC (ABHF91_06505), hisC (ABHF91_08885); aromatic-amino-acid transaminase: ABHF91_07230.

Reaction sequence 4
Step 1: Chorismate <=> Prephenate. Reaction R01715 (pheA, tyrA), as in step 1 of reaction sequence 3.
Step 2: Prephenate <=> 3-(4-Hydroxyphenyl)pyruvate. Prephenate + NAD+ <=> 3-(4-Hydroxyphenyl)pyruvate + CO2 + NADH + H+ (R01728, EC 1.3.1.12). Catalysed by chorismate mutase / prephenate dehydrogenase: tyrA.
Step 3: 3-(4-Hydroxyphenyl)pyruvate <=> L-Tyrosine. L-Tyrosine + 2-Oxoglutarate <=> 3-(4-Hydroxyphenyl)pyruvate + L-Glutamate (R00734, EC 2.6.1.57, 2.6.1.9). Catalysed by histidinol-phosphate aminotransferase: hisC; aromatic-amino-acid transaminase: ABHF91_07230.

Further reactions
* Prephenate => L-Arogenate. Oxaloacetate + L-Arogenate <=> L-Aspartate + Prephenate (R01731, EC 2.6.1.57). Catalysed by aromatic-amino-acid transaminase: ABHF91_07230.
* L-Arogenate => L-Phenylalanine. L-Arogenate <=> L-Phenylalanine + H2O + CO2 (R00691, EC 4.2.1.51). Catalysed by chorismate mutase / prephenate dehydratase: pheA.
* Indoleglycerol phosphate <=> Indole. Indoleglycerol phosphate <=> Indole + D-Glyceraldehyde 3-phosphate (R02340, EC 4.2.1.20). Catalysed by tryptophan synthase alpha chain: trpA; tryptophan synthase beta chain: trpB.
* Indole => L-Tryptophan. L-Serine + Indole <=> L-Tryptophan + H2O (R00674, EC 4.2.1.20). Catalysed by tryptophan synthase alpha chain: trpA; tryptophan synthase beta chain: trpB.

The pathway described above: Phenylalanine, tyrosine and tryptophan biosynthesis - Pseudaeromonas aegiceratis
KEGG pathway pagi00400
Class: Metabolism > Amino acid metabolism

Modules complete in this genome
* Shikimate pathway, phosphoenolpyruvate + erythrose-4P => chorismate (M00022)
* Tryptophan biosynthesis, chorismate => tryptophan (M00023)
* Phenylalanine biosynthesis, chorismate => phenylpyruvate => phenylalanine (M00024)
* Tyrosine biosynthesis, chorismate => HPP => tyrosine (M00025)
